EMBL GEMs Streptomyces sulphureus DSM 40104: Glycine and Serine Metabolism
Organism: Streptomyces sulphureus DSM 40104
9 reactions and 12 genes.
The model file names no subsystems; reactions are grouped by the subsystem or pathway that their identifiers have in BiGG, VMH, KEGG or MetaCyc, so a group may be only a fragment of its pathway.

1. D-serine dehydrogenase
   Nicotinamide adenine dinucleotide phosphate + D-Serine ⇌ 2-Aminomalonate semialdehyde + H+ + Nicotinamide adenine dinucleotide phosphate - reduced  (cytosol)
   Genes: WP_019546405.1 or WP_019549047.1

2. L-serine dehydrogenase, EC 1.1.1.276
   Nicotinamide adenine dinucleotide phosphate + L-Serine ⇌ 2-Aminomalonate semialdehyde + H+ + Nicotinamide adenine dinucleotide phosphate - reduced  (cytosol)
   Genes: WP_019546405.1 or WP_019549047.1

3. Glycerate kinase, EC 2.7.1.31
   ATP + (R)-Glycerate → D-Glycerate 2-phosphate + ADP + H+  (cytosol)
   Genes: WP_037957492.1

4. Phosphoglycerate dehydrogenase, EC 1.1.1.95
   3-Phospho-D-glycerate + Nicotinamide adenine dinucleotide → 3-Phosphohydroxypyruvate + H+ + Nicotinamide adenine dinucleotide - reduced  (cytosol)
   Genes: WP_019544805.1 or WP_019547200.1

5. Phosphoserine transaminase, EC 2.6.1.52
   3-Phosphohydroxypyruvate + L-Glutamate → 2-Oxoglutarate + O-Phospho-L-serine  (cytosol)
   Genes: WP_019549581.1

6. Phosphoserine phosphatase (L-serine), EC 3.1.3.3
   H2O + O-Phospho-L-serine → Phosphate + L-Serine  (cytosol)
   Genes: WP_019545510.1 or WP_019549531.1

7. Glycine hydroxymethyltransferase, reversible, EC 2.1.2.1
   L-Serine + 5,6,7,8-Tetrahydrofolate ⇌ Glycine + H2O + 5,10-Methylenetetrahydrofolate  (cytosol)
   Genes: WP_019544866.1

8. L-serine deaminase, EC 4.3.1.19
   L-Serine → Ammonium + Pyruvate  (cytosol)
   Genes: WP_019544867.1 or WP_026328220.1

9. L-threonine dehydrogenase, EC 1.1.1.103
   Nicotinamide adenine dinucleotide + L-Threonine → L-2-Amino-3-oxobutanoate + H+ + Nicotinamide adenine dinucleotide - reduced  (cytosol)
   Genes: WP_019546539.1